beta-Lactam resistance - Guyparkeria halophila
KEGG pathway ghl01501
Organism: Guyparkeria halophila (Prokaryotes > Bacteria > other Gammaproteobacteria > Guyparkeria)
The steps and any description are KEGG's general ones. This genome's genes are matched to them by orthology.
Class: Human Diseases > Drug resistance: antimicrobial

The beta-lactam antibiotics are the most widely used group of antibiotics, which exert their effect by interfering with the structural crosslinking of peptidoglycans in bacterial cell walls. Over the past decades, a rapid increase in the number of beta-lactam-resistant clinical isolates is observed. Bacterial resistance to beta-lactam antibiotics can be achieved by any of the following strategies: producing inactivating enzymes called beta-lactamases, altering the beta-lactam targets of penicillin-binding proteins (PBPs), reducing transport of beta-lactams into the periplasmic space via changes in porins, and using the mechanisms for exclusion of beta-lactams by way of efflux pumps. Resistance may result from intrinsic properties of organisms, through gene mutations, and through plasmid- and transposon-specified genes.

Interactions and regulation (reference wiring, genes placed by orthology)
Key: -> activation, -| inhibition, => induced expression, =| repressed expression, --- binding, -+- dissociation, ..> indirect effect, -/- lost interaction, ... state change.
beta-Lactam antibiotics -| GM160_02185 [mrcA]; mrdA; GM160_09215 [ftsI]; the complex of GM160_05365 [acrB] group (GM160_05365 [acrB], GM160_06275 [acrB], GM160_06405 [acrB], GM160_08950 [acrB]) + GM160_05370 [acrA] group (GM160_05370 [acrA], GM160_06270 [acrA], GM160_06410 [acrA], GM160_08955 [acrA]) + GM160_05375 [tolC]/GM160_06840 [tolC]/GM160_10685 [tolC]
beta-Lactam antibiotics -> GM160_10470 [ampG] (indirect effect)
GM160_10470 [ampG] -> nagZ (indirect effect)

Genes
GM160_10470: MFS transporter [K08218]
nagZ (GM160_08895): beta-N-acetylhexosaminidase [K01207; EC 3.2.1.52]
GM160_05370: efflux RND transporter periplasmic adaptor subunit [K03585]
GM160_06270: efflux RND transporter periplasmic adaptor subunit [K03585]
GM160_06410: efflux RND transporter periplasmic adaptor subunit [K03585]
GM160_08955: efflux RND transporter periplasmic adaptor subunit [K03585]
GM160_05365: AcrB/AcrD/AcrF family protein [K18138]
GM160_06275: multidrug efflux RND transporter permease subunit [K18138]
GM160_06405: MMPL family transporter [K18138]
GM160_08950: MMPL family transporter [K18138]
GM160_05375: TolC family protein [K12340]
GM160_06840: TolC family protein [K12340]
GM160_10685: TolC family outer membrane protein [K12340]
GM160_02185: PBP1A family penicillin-binding protein [K05366; EC 2.4.99.28, 3.4.16.4]
mrdA (GM160_01600): penicillin-binding protein 2 [K05515; EC 3.4.16.4]
GM160_09215: penicillin-binding protein 2 [K03587; EC 3.4.16.4]
